Glycolysis in Actinophytocola xinjiangensis

Class: Carbohydrate degradation. Proteins placed by automatic annotation (unreviewed entries).

Sub-pathway: D-glyceraldehyde 3-phosphate and glycerone phosphate from D-glucose
Step 2 of 4: glucose-6-phosphate isomerase (EC 5.3.1.9). Genes: pgi (BLA60_00725, A0A7Z0WU00)
  alpha-D-glucose 6-phosphate = beta-D-fructose 6-phosphate [RHEA:11816]
Step 3 of 4: diphosphate--fructose-6-phosphate 1-phosphotransferase (EC 2.7.1.90). Genes: pfp (BLA60_21790, A0A7Z0WJ99)
  beta-D-fructose 6-phosphate + diphosphate = beta-D-fructose 1,6-bisphosphate + phosphate + H(+) [RHEA:13613]
Step 4 of 4: fructose-bisphosphate aldolase (EC 4.1.2.13). Genes: BLA60_20095 (A0A7Z0WKG9)
  beta-D-fructose 1,6-bisphosphate = D-glyceraldehyde 3-phosphate + dihydroxyacetone phosphate [RHEA:14729]

Sub-pathway: D-glyceraldehyde 3-phosphate from glycerone phosphate
Step 1 of 1: triose-phosphate isomerase (EC 5.3.1.1). Genes: tpiA (BLA60_00690, A0A7Z0WQZ9)
  D-glyceraldehyde 3-phosphate = dihydroxyacetone phosphate [RHEA:18585]

Sub-pathway: pyruvate from D-glyceraldehyde 3-phosphate
Step 2 of 5: phosphoglycerate kinase (EC 2.7.2.3). Genes: pgk (BLA60_00685, A0A7Z0WS63)
  (2R)-3-phosphoglycerate + ATP = (2R)-3-phospho-glyceroyl phosphate + ADP [RHEA:14801]
Step 3 of 5: phosphoglycerate mutase (2,3-diphosphoglycerate-dependent) (EC 5.4.2.11); phosphoglycerate mutase (2,3-diphosphoglycerate-independent) (EC 5.4.2.12). Genes: gpmA (BLA60_40500, A0A7Z1AUR0)
  (2R)-2-phosphoglycerate = (2R)-3-phosphoglycerate [RHEA:15901]
Step 4 of 5: phosphopyruvate hydratase (EC 4.2.1.11). Genes: eno (BLA60_13755, A0A7Z0WNP6)
  (2R)-2-phosphoglycerate = phosphoenolpyruvate + H2O [RHEA:10164]
Step 5 of 5: pyruvate kinase (EC 2.7.1.40). Genes: BLA60_38710 (A0A7Z1ATX0)
  pyruvate + ATP = phosphoenolpyruvate + ADP + H(+) [RHEA:18157]
